Threonine and Lysine Metabolism in Microbacterium trichothecenolyticum DSM 8608
Subsystem of EMBL GEMs Microbacterium trichothecenolyticum DSM 8608, a genome-scale metabolic model of Microbacterium trichothecenolyticum DSM 8608. It holds 13 reactions and 21 genes.
The model file names no subsystems; reactions are grouped by the subsystem or pathway that their identifiers have in BiGG, VMH, KEGG or MetaCyc, so a group may be only a fragment of its pathway.

- L-Aspartate + ATP <=> 4-Phospho-L-aspartate + ADP in the cytosol. Aspartate kinase (EC 2.7.2.4), encoded by WP_045300566.1.
- L-Aspartate 4-semialdehyde + NADP+ + Phosphate <=> 4-Phospho-L-aspartate + H+ + NADPH in the cytosol. Aspartate-semialdehyde dehydrogenase (EC 1.2.1.11), encoded by WP_045300107.1.
- L-Allo-threonine + NADP+ <=> L-2-Amino-3-oxobutanoate + H+ + NADPH in the cytosol. L-allo-threonine dehydrogenase (EC 1.1.1.381), encoded by WP_045298524.1 or WP_084695464.1.
- L-Homoserine + NADP+ <=> L-Aspartate 4-semialdehyde + H+ + NADPH in the cytosol. Homoserine dehydrogenase (NADPH) (EC 1.1.1.3), encoded by WP_045297149.1 or WP_045297512.1.
- L-Aspartate 4-semialdehyde + Pyruvate => 2,3-Dihydrodipicolinate + H+ + 2 H2O in the cytosol. Dihydrodipicolinate synthase, encoded by WP_045297277.1.
- 2,3-Dihydrodipicolinate + H+ + NADPH => NADP+ + 2,3,4,5-Tetrahydrodipicolinate in the cytosol. Dihydrodipicolinate reductase (NADPH) (EC 1.3.1.26), encoded by WP_045297290.1.
- H2O + Succinyl-CoA + 2,3,4,5-Tetrahydrodipicolinate => CoA + N-Succinyl-2-L-amino-6-oxoheptanedioate in the cytosol. Tetrahydrodipicolinate succinylase (EC 2.3.1.117), encoded by WP_045296168.1 or WP_045301749.1.
- 2-Oxoglutarate + N-Succinyl-LL-2,6-diaminoheptanedioate <=> L-Glutamate + N-Succinyl-2-L-amino-6-oxoheptanedioate in the cytosol. Succinyldiaminopimelate transaminase (EC 2.6.1.17), encoded by WP_045296165.1 or WP_045296857.1.
- ATP + L-Homoserine => ADP + H+ + O-Phospho-L-homoserine in the cytosol. Homoserine kinase (EC 2.7.1.39), encoded by WP_045297514.1.
- H2O + O-Phospho-L-homoserine => Phosphate + L-Threonine in the cytosol. Threonine synthase (EC 4.2.3.1), encoded by WP_045297513.1.
- H2O + N-Succinyl-LL-2,6-diaminoheptanedioate => LL-2,6-Diaminoheptanedioate + Succinate in the cytosol. Succinyl-diaminopimelate desuccinylase (EC 3.5.1.18), encoded by WP_045296046.1 or WP_045296904.1 or WP_045302076.1 or WP_045302360.1.
- LL-2,6-Diaminoheptanedioate <=> Meso-2,6-Diaminoheptanedioate in the cytosol. Diaminopimelate epimerase (EC 5.1.1.7), encoded by WP_045297265.1.
- Meso-2,6-Diaminoheptanedioate + H+ => CO2 + L-Lysine in the cytosol. Diaminopimelate decarboxylase (EC 4.1.1.20), encoded by WP_045297510.1 or WP_045297606.1.

Genes: WP_045300107.1, WP_045300566.1, WP_045298524.1, WP_084695464.1, WP_045297510.1, WP_045297606.1, WP_045297265.1, WP_045297290.1, WP_045297277.1, WP_045297149.1, WP_045297512.1, WP_045297514.1, WP_045296046.1, WP_045296904.1, WP_045302076.1, WP_045302360.1, WP_045296165.1, WP_045296857.1, WP_045296168.1, WP_045301749.1, WP_045297513.1